Pathway: Glyoxylate and dicarboxylate metabolism - Bacillus rossius redtenbacheri
KEGG pathway bror00630
Organism: Bacillus rossius redtenbacheri (Eukaryotes > Animals > Insects > other Insecta)
Derived from the reference map by orthology, which does not show that the pathway is active here.
Class: Metabolism > Carbohydrate metabolism

Photorespiration (module M00532, partly present)
(1) D-Ribulose 1,5-bisphosphate => 2-Phosphoglycolate + 3-Phospho-D-glycerate. Reaction R03140. No gene is listed for this step.
(2) 2-Phosphoglycolate => Glycolate. 2-Phosphoglycolate + H2O <=> Glycolate + Orthophosphate (R01334, EC 3.1.3.18). Catalysed by phosphoglycolate phosphatase: 134531962.
(3) Glycolate + Oxygen <=> Glyoxylate + Hydrogen peroxide (R00475, EC 1.1.3.15). Catalysed by (S)-2-hydroxy-acid oxidase: 134538160, 134532051, 134532052.
(4) Hydrogen peroxide => Oxygen. 2 Hydrogen peroxide <=> Oxygen + 2 H2O (R00009, EC 1.11.1.6). Catalysed by catalase: 134541155, 134541357.
(5) From the product of step 3: Glyoxylate + L-Glutamate => 2-Oxoglutarate + Glycine. Glycine + 2-Oxoglutarate <=> Glyoxylate + L-Glutamate (R00372, EC 2.6.1.44). Catalysed by alanine-glyoxylate transaminase / serine-glyoxylate transaminase / serine-pyruvate transaminase: Agxt (134537092).
  Alternative to step 5: Glyoxylate => Glycine. L-Alanine + Glyoxylate <=> Pyruvate + Glycine (R00369, EC 2.6.1.44). Catalysed by alanine-glyoxylate transaminase / serine-glyoxylate transaminase / serine-pyruvate transaminase: Agxt.
(6) Glycine => L-Serine. 5,10-Methylenetetrahydrofolate + Glycine + H2O <=> Tetrahydrofolate + L-Serine (R00945, EC 2.1.2.1). Catalysed by glycine hydroxymethyltransferase: Shmt (134535427).
(7) L-Serine + Glyoxylate <=> Hydroxypyruvate + Glycine (R00588, EC 2.6.1.45). Catalysed by alanine-glyoxylate transaminase / serine-glyoxylate transaminase / serine-pyruvate transaminase: Agxt.
(8) Hydroxypyruvate => D-Glycerate. D-Glycerate + NAD+ <=> Hydroxypyruvate + NADH + H+ (R01388, EC 1.1.1.81). Catalysed by glyoxylate/hydroxypyruvate reductase: 134542687. Alternatively: D-Glycerate + NADP+ <=> Hydroxypyruvate + NADPH + H+ (R01392, EC 1.1.1.79, 1.1.1.81). Catalysed by glyoxylate/hydroxypyruvate reductase: 134542687.
(9) D-Glycerate => 3-Phospho-D-glycerate. Reaction R01514. No gene is listed for this step.
(10) From the product of step 7: Glycine => Ammonia. Glycine + Tetrahydrofolate + NAD+ <=> 5,10-Methylenetetrahydrofolate + Ammonia + CO2 + NADH + H+ (R01221, EC 1.4.1.27). Catalysed by glycine cleavage system P protein (glycine dehydrogenase): 134528051; dihydrolipoyl dehydrogenase: 134533851; glycine cleavage system T protein (aminomethyltransferase): 134527694; glycine cleavage system H protein: ppl (134541310).

Glyoxylate cycle (module M00012, partly present)
(1) Acetyl-CoA + Oxaloacetate <=> Citrate. Citrate + CoA <=> Acetyl-CoA + H2O + Oxaloacetate (R00351, EC 2.3.3.1). Catalysed by citrate synthase: kdn (134536113).
(2) Citrate <=> cis-Aconitate. Citrate <=> cis-Aconitate + H2O (R01325, EC 4.2.1.3). Catalysed by aconitate hydratase: 134536325, 134537644.
(3) cis-Aconitate <=> Isocitrate. Isocitrate <=> cis-Aconitate + H2O (R01900, EC 4.2.1.3). Catalysed by aconitate hydratase: 134536325, 134537644.
(4) Isocitrate => Glyoxylate. Reaction R00479. No gene is listed for this step.
(5) Acetyl-CoA + Glyoxylate => (S)-Malate. Reaction R00472 or R00473 then R10612. No gene is listed for this step.
(6) (S)-Malate <=> Oxaloacetate. (S)-Malate + NAD+ <=> Oxaloacetate + NADH + H+ (R00342, EC 1.1.1.37). Catalysed by malate dehydrogenase: Mdh1 (134541230), 134530120; malate dehydrogenase: Mdh2 (134529755).

Further reactions
  Acetyl-CoA => Acetoacetyl-CoA. 2 Acetyl-CoA <=> CoA + Acetoacetyl-CoA (R00238, EC 2.3.1.9). Catalysed by acetyl-CoA C-acetyltransferase: Acat2 (134537251), Acat1 (134537543).
  Propanoyl-CoA => (S)-Methylmalonyl-CoA. ATP + Propanoyl-CoA + HCO3- <=> ADP + Orthophosphate + (S)-Methylmalonyl-CoA (R01859, EC 6.4.1.3). Catalysed by propionyl-CoA carboxylase alpha subunit: 134546354; propionyl-CoA carboxylase beta subunit: 134534212.
  Glycolate <=> Glyoxylate. Glycolate + NADP+ <=> Glyoxylate + NADPH + H+ (R00465, EC 1.1.1.79). Catalysed by glyoxylate/hydroxypyruvate reductase: 134542687.
  L-Glutamate => L-Glutamine. ATP + L-Glutamate + Ammonia <=> ADP + Orthophosphate + L-Glutamine (R00253, EC 6.3.1.2). Catalysed by glutamine synthetase: Gs2 (134527233).
  Hydroxypyruvate <=> 2-Hydroxy-3-oxopropanoate (R01394, EC 5.3.1.22). Catalysed by hydroxypyruvate isomerase: Gip (134538441).
  D-Glycerate => 2-Phospho-D-glycerate. D-Glycerate + ATP <=> 2-Phospho-D-glycerate + ADP (R08572, EC 2.7.1.165). Catalysed by glycerate 2-kinase: 134541990.
  Acetate => Acetyl-CoA. ATP + Acetate + CoA <=> AMP + Diphosphate + Acetyl-CoA (R00235, EC 6.2.1.1). Catalysed by acetyl-CoA synthetase: AcCoAS (134541317).
  4-Hydroxy-2-oxoglutarate <=> Pyruvate + Glyoxylate (R00470, EC 4.1.3.16). Catalysed by 4-hydroxy-2-oxoglutarate aldolase: 134534182.
  N-Formylderivatives => Formate. L-Formylkynurenine + H2O <=> Formate + L-Kynurenine (R01959, EC 3.5.1.9). Catalysed by arylformamidase: 134531728.

Compounds on the reference map, across all species
Oxygen; CO2; Ammonia; Pyruvate; Acetyl-CoA; L-Glutamate; 2-Oxoglutarate; Hydrogen peroxide; Acetate; Oxaloacetate; Glycine; Succinate; Glyoxylate; Formate; L-Glutamine; L-Serine; Succinyl-CoA; Propanoyl-CoA; Glycerone phosphate; Butanoyl-CoA; (S)-Malate; Citrate; Glycolate; Hydroxypyruvate; 3-Phospho-D-glycerate; Oxalate; D-Glycerate; Glycolaldehyde; Isocitrate; Oxalyl-CoA; Acetoacetyl-CoA; cis-Aconitate; meso-Tartaric acid; 2-Phospho-D-glycerate; (S)-Methylmalonyl-CoA; Formyl-CoA; Crotonoyl-CoA; Pentanoyl-CoA; (R,R)-Tartaric acid; Dihydroxyfumarate; 2-Phosphoglycolate; 4-Hydroxy-2-oxoglutarate; 2-Hydroxy-3-oxopropanoate; D-Ribulose 1,5-bisphosphate; (R)-Methylmalonyl-CoA; Ethylene glycol; Mesaconate; 3-Ethylmalate; 3-Oxalomalate; 3-Propylmalate; Formyl phosphate; 2-Hydroxy-3-oxoadipate; 2-Hydroxy-3-oxosuccinate; trans-2,3-Epoxysuccinate; (R)-3-Hydroxybutanoyl-CoA; L-threo-3-Methylaspartate; L-Malyl-CoA; L-erythro-3-Methylmalyl-CoA; 2-Methylfumaryl-CoA; N-Formylderivatives; (2S)-Ethylmalonyl-CoA; (2S)-Methylsuccinyl-CoA; (2R)-Ethylmalonyl-CoA; D-Ribulose 1-phosphate

Modules complete in this genome
  Glycine cleavage system (M00621)

Related pathways
  Glycolysis / Gluconeogenesis; Citrate cycle (TCA cycle); Pentose phosphate pathway; Ascorbate and aldarate metabolism; Fatty acid degradation; Purine metabolism; Alanine, aspartate and glutamate metabolism; Glycine, serine and threonine metabolism; Pyruvate metabolism; Vitamin B6 metabolism; Nitrogen metabolism
